Pathway: Bacterial secretion system - Rickettsia rhipicephali
KEGG pathway rre03070
Organism: Rickettsia rhipicephali (Prokaryotes > Bacteria > Alphaproteobacteria > Rickettsia)
Genes are placed on KEGG's reference pathway by orthology. The organism may not use every step.
Class: Environmental Information Processing > Membrane transport

## Genes
  MCC_05485: preprotein translocase subunit SecA [K03070; EC 7.4.2.8]
  MCC_01110: preprotein translocase subunit SecB [K03071]
  secD (MCC_05560): preprotein translocase subunit SecD [K03072]
  secE (MCC_01520): preprotein translocase subunit SecE [K03073]
  secF (MCC_01410): preprotein translocase subunit SecF [K03074]
  secG (MCC_01160): preprotein translocase subunit SecG [K03075]
  secY (MCC_06090): preprotein translocase subunit SecY [K03076]
  MCC_01750: signal recognition particle subunit SRP54 [K03106; EC 3.6.5.4]
  MCC_07145: fused signal recognition particle receptor [K03110]
  tatA (MCC_06970): sec-independent protein translocase protein TatA [K03116]
  MCC_07080: sec-independent protein translocase protein TatC [K03118]
  MCC_02785: type IV secretion system protein VirB10 [K03195]
  MCC_02790: type IV secretion system protein VirB11 [K03196; EC 7.4.2.8]
  MCC_01330: type IV secretion system protein VirB3 [K03198]
  MCC_02795: type IV secretion system protein VirD4 [K03205; EC 7.4.2.8]
  yajC (MCC_05555): preprotein translocase subunit YajC [K03210]
  MCC_00950: YidC/Oxa1 family membrane protein insertase [K03217]
  MCC_02285: outer membrane protein [K12340]
